Glutathione metabolism in Sphingobacterium olei

Class: Sulfur metabolism. Proteins placed by automatic annotation (unreviewed entries).

Member: glutathione gamma-glutamate hydrolase (EC 3.4.19.13); gamma-glutamyltransferase (EC 2.3.2.2). Genes: ggt (FAZ15_10825, A0A4U0NZZ2)
  an S-substituted glutathione + H2O = an S-substituted L-cysteinylglycine + L-glutamate [RHEA:59468]
  an N-terminal (5-L-glutamyl)-[peptide] + an alpha-amino acid = 5-L-glutamyl amino acid + an N-terminal L-alpha-aminoacyl-[peptide] [RHEA:23904]
  glutathione + H2O = L-cysteinylglycine + L-glutamate [RHEA:28807]
